MapMan bin: Cell wall organisation > lignin > monolignol biosynthesis > Cyt-P450 hydroxylase electron supply > NADPH:cytochrome P450 reductase (CPR)
Species: Punica granatum
Database: MapMan bin assignment (PLAZA 5.0)
Identifier: 21.6.1.10.1
Parent bin: Cell wall organisation > lignin > monolignol biosynthesis > Cyt-P450 hydroxylase electron supply

Genes assigned to this bin (2):
- PGR042G3763
- PGR044G1953
